Organism: Medicago truncatula

Inferred computationally, by protein orthology, from the curated rice pathway; names of forms and residue numbers follow that pathway's proteins.

Steps in order:

Reaction 1: Mannokinase
Inputs: Man + ATP
Outputs: Man6P + ADP
Location: cytosol
Catalysed by: LOC11426910, mannokinase activity (EC 2.7.1.7)
Where:
  Man = D-mannopyranose
  Man6P = D-mannopyranose 6-phosphate(2-)
Next: step 2
Leads on, in another pathway, to: Conversion of M6P to M1P; Conversion of F6P to M6P

Reaction 2: mannose-6-phosphate->fructose-6-phosphate
Inputs: Man6P
Outputs: Fru(6)P
Location: cytosol
Where:
  Fru(6)P = beta-D-fructofuranose 6-phosphate(2-)
Follows, from another pathway: Conversion of G6P to F6P

Genes (1): LOC11426910

These steps make up the pathway: Mannose degradation
Plant Reactome R-MTR-1119595; GO: mannose catabolic process (GO:0019309)

Parent pathway: Carbohydrate metabolism